A KEGG organism pathway
Organism: Mycolicibacterium mageritense (Prokaryotes > Bacteria > Actinomycetota > Mycolicibacterium)
Projected from a reference pathway through KEGG orthologs, so not all of it need apply to this organism.

Genes
- ppk (MMAGJ_53740): polyphosphate kinase [K00937; EC 2.7.4.1]
- pnp (MMAGJ_56530): polyribonucleotide nucleotidyltransferase [K00962; EC 2.7.7.8]
- eno (MMAGJ_07150): enolase [K01689; EC 4.2.1.11]
- rho (MMAGJ_02170): transcription termination factor Rho [K03628]
- MMAGJ_34870: ATP-dependent DNA helicase RecQ [K03654; EC 5.6.2.4]
- dnaK (MMAGJ_13720): chaperone protein DnaK [K04043]
- groL1 (MMAGJ_37690): 60 kDa chaperonin 1 [K04077; EC 5.6.1.7]
- groL2 (MMAGJ_44530): 60 kDa chaperonin 2 [K04077; EC 5.6.1.7]
- deaD (MMAGJ_03440): ATP-dependent RNA helicase DeaD [K05592; EC 5.6.2.7]
- rne (MMAGJ_76670): ribonuclease E [K08300; EC 3.1.26.12]
- rnj (MMAGJ_56910): ribonuclease J [K12574; EC 3.1.-.-]
- MMAGJ_37790: polyphosphate kinase 2 [K22468; EC 2.7.4.34]

Name of this pathway: RNA degradation - Mycolicibacterium mageritense
KEGG pathway mmat03018
Class: Genetic Information Processing > Folding, sorting and degradation
